Sulfur metabolism - Thrips palmi (melon thrips)
KEGG pathway tpal00920
Organism: Thrips palmi (melon thrips) (Eukaryotes > Animals > Insects > other Insecta)
Derived from the reference map by orthology, which does not show that the pathway is active here.
Class: Metabolism > Energy metabolism

[Reactions]
  Sulfate <=> Adenylyl sulfate. ATP + Sulfate <=> Diphosphate + Adenylyl sulfate (R00529, EC 2.7.7.4). Catalysed by 3'-phosphoadenosine 5'-phosphosulfate synthase: Papss (117644164).
  Adenylyl sulfate => 3'-Phosphoadenylyl sulfate. ATP + Adenylyl sulfate <=> ADP + 3'-Phosphoadenylyl sulfate (R00509, EC 2.7.1.25). Catalysed by 3'-phosphoadenosine 5'-phosphosulfate synthase: Papss.
  3'-Phosphoadenylyl sulfate => Adenylyl sulfate. 3'-Phosphoadenylyl sulfate + H2O <=> Adenylyl sulfate + Orthophosphate (R00508, EC 3.1.3.7). Catalysed by 3'(2'), 5'-bisphosphate nucleotidase: 117651337; Golgi-resident PAP phosphatase: 117650494.
  Sulfite => Sulfate. Sulfite + Oxygen + H2O <=> Sulfate + Hydrogen peroxide (R00533, EC 1.8.3.1). Catalysed by sulfite oxidase: shop (117640797).
  Hydrogen sulfide => S-Sulfanylglutathione. Hydrogen sulfide + Glutathione + Quinone <=> S-Sulfanylglutathione + Hydroquinone (R11929, EC 1.8.5.8). Catalysed by eukaryotic sulfide quinone oxidoreductase: Sqor (117654469).
  S-Sulfanylglutathione => Sulfite. S-Sulfanylglutathione + Oxygen + H2O <=> Glutathione + Sulfite (R08678, EC 1.13.11.18). Catalysed by sulfur dioxygenase: 117642665, sprt (117651961).
  Methanethiol => Hydrogen sulfide. Methanethiol + Oxygen + H2O <=> Hydrogen sulfide + Formaldehyde + Hydrogen peroxide (R01851, EC 1.8.3.4). Catalysed by methanethiol oxidase: 117644890.
